Organism: Brassica rapa
Source: MapMan bin assignment (PLAZA 5.0)

Subgroup 1 (109):
BraA01t00129Z, BraA01t00207Z, BraA01t00264Z, BraA01t00337Z, BraA01t00377Z, BraA01t00427Z, BraA01t02948Z, BraA01t03613Z, BraA01t04221Z, BraA02t05076Z, BraA02t05296Z, BraA02t06606Z, BraA02t07025Z, BraA02t08400Z, BraA02t08694Z, BraA02t08809Z, BraA02t08972Z, BraA02t09332Z, BraA03t09711Z, BraA03t10062Z, BraA03t11208Z, BraA03t11405Z, BraA03t11507Z, BraA03t11579Z, BraA03t13271Z,
BraA03t13733Z, BraA03t13777Z, BraA03t15373Z, BraA03t15462Z, BraA04t16078Z, BraA04t16091Z, BraA04t16229Z, BraA04t16429Z, BraA04t17233Z, BraA04t17235Z, BraA04t17238Z, BraA04t17239Z, BraA04t17951Z, BraA04t18194Z, BraA04t18270Z, BraA04t18561Z, BraA04t18587Z, BraA04t18593Z, BraA05t19148Z, BraA05t19181Z, BraA05t19198Z, BraA05t19283Z, BraA05t19911Z, BraA05t19961Z, BraA05t20354Z,
BraA05t21102Z, BraA05t21869Z, BraA06t23578Z, BraA06t24156Z, BraA06t24676Z, BraA06t25286Z, BraA06t26200Z, BraA06t26267Z, BraA06t26482Z, BraA06t26723Z, BraA06t26749Z, BraA06t26882Z, BraA06t27188Z, BraA06t27617Z, BraA06t27687Z, BraA06t27753Z, BraA07t28051Z, BraA07t28114Z, BraA07t29972Z, BraA07t30042Z, BraA07t30246Z, BraA07t30528Z, BraA07t31634Z, BraA08t32757Z, BraA08t32777Z,
BraA08t33610Z, BraA08t33637Z, BraA08t34108Z, BraA08t34195Z, BraA08t34354Z, BraA08t35494Z, BraA08t35520Z, BraA09t35745Z, BraA09t35856Z, BraA09t36119Z, BraA09t36357Z, BraA09t36754Z, BraA09t36795Z, BraA09t36802Z, BraA09t36819Z, BraA09t37448Z, BraA09t37481Z, BraA09t38067Z, BraA09t38951Z, BraA09t38974Z, BraA09t39758Z, BraA09t40213Z, BraA09t40420Z, BraA09t40425Z, BraA09t40536Z,
BraA09t40851Z, BraA09t41648Z, BraA09t42013Z, BraA10t42515Z, BraA10t42733Z, BraA10t42941Z, BraA10t44387Z, BraA10t44940Z, BraA10t45183Z

Subgroup 2 (9):
BraA05t22273Z, BraA03t14231Z, BraA01t01016Z, BraA06t27494Z, BraA01t01015Z, BraA06t23879Z, BraA08t33382Z, BraA09t37802Z, BraA09t41870Z

Subgroup 3 (3):
BraA01t03735Z, BraA02t05076Z, BraA05t22053Z

TGA activity (19):
BraA02t04899Z, BraA02t05014Z, BraA02t09302Z, BraA03t09655Z, BraA03t12908Z, BraA04t18610Z, BraA05t19219Z, BraA05t22508Z, BraA06t23744Z, BraA06t26135Z, BraA07t29992Z, BraA07t30417Z, BraA08t34792Z, BraA09t36547Z, BraA09t39743Z, BraA09t40458Z, BraA10t44798Z, BraA10t44987Z, BraA10t44996Z

MapMan bin: RNA biosynthesis > transcriptional regulation > bZIP  transcription factor superfamily
Identifier: 15.5.4
Parent bin: RNA biosynthesis > transcriptional regulation
Child terms with annotated genes: RNA biosynthesis > transcriptional regulation > bZIP  transcription factor superfamily > transcription factor (bZIP) (109); RNA biosynthesis > transcriptional regulation > bZIP  transcription factor superfamily > transcription factor (DOG) (9); RNA biosynthesis > transcriptional regulation > bZIP  transcription factor superfamily > transcription factor (HY5) (3); RNA biosynthesis > transcriptional regulation > bZIP  transcription factor superfamily > TGA transcription factor activity (19)
